L-serine biosynthesis in Sediminibacillus albus

Class: Amino-acid biosynthesis. Proteins placed by automatic annotation (unreviewed entries).

Sub-pathway: L-serine from 3-phospho-D-glycerate
Step 1 of 3: phosphoglycerate dehydrogenase (EC 1.1.1.95); 2-oxoglutarate reductase (EC 1.1.1.399). Genes: SAMN05216243_2427 (A0A1G9A5S2)
  (2R)-3-phosphoglycerate + NAD(+) = 3-phosphooxypyruvate + NADH + H(+) [RHEA:12641]
  (R)-2-hydroxyglutarate + NAD(+) = 2-oxoglutarate + NADH + H(+) [RHEA:49612]
